Bacterial secretion system - Borrelia maritima
KEGG pathway bmat03070
Organism: Borrelia maritima (Prokaryotes > Bacteria > Spirochaetota > Borreliella)
Genes are placed on KEGG's reference pathway by orthology. The organism may not use every step.
Only part of this genome's gene assignments is listed here.
Class: Environmental Information Processing > Membrane transport

[Genes]
- secA (DB723_00740): preprotein translocase subunit SecA [K03070; EC 7.4.2.8]
- secD (DB723_03285): preprotein translocase subunit SecD [K03072]
- secE (DB723_01935): preprotein translocase subunit SecE [K03073]
- secF (DB723_03290): preprotein translocase subunit SecF [K03074]
- secG (DB723_00260): preprotein translocase subunit SecG [K03075]
- secY (DB723_02490): preprotein translocase subunit SecY [K03076]
- ffh (DB723_03495): signal recognition particle subunit SRP54 [K03106; EC 3.6.5.4]
- ftsY (DB723_00370): fused signal recognition particle receptor [K03110]
- yajC (DB723_03280): preprotein translocase subunit YajC [K03210]
- yidC (DB723_02190): YidC/Oxa1 family membrane protein insertase [K03217]
- DB723_00690: TolC family protein [K12340]
